Staphylococcus aureus AR_0226

Carbohydrate-active enzymes of this genome, by CAZy family (locus or protein name [GenBank protein]).
Taxonomy ID: 1280
Lineage: cellular organisms; Bacteria; Bacillati; Bacillota; Bacilli; Caryophanales; Staphylococcaceae; Staphylococcus
Glycoside Hydrolases (GH) in 15 proteins; GlycosylTransferases (GT) in 22 proteins; Polysaccharide Lyases (PL) in 1 proteins; Carbohydrate Esterases (CE) in 2 proteins; Carbohydrate-Binding Modules (CBM) in 6 proteins

GH1
  CSB82_0366 (LacG) [AWQ73522.1]
  CSB82_2338 (BglA) [AWQ73674.1]
GH13
  CSB82_2146 (TreC) [AWQ73734.1]
  CSB82_1073 (MalA) [AWQ73435.1]
GH32
  CSB82_0528 [AWQ73401.1]
GH73
  CSB82_1968 [AWQ73578.1]
  CSB82_1601 (AtL) [AWQ73689.1]
  CSB82_0817 [AWQ75540.1]
  CSB82_0253 [AWQ74695.1]
  CSB82_2684 [AWQ75213.1]
GH170
  CSB82_2408 [AWQ73489.1]
GHnc
  CSB82_1145 [AWQ73857.1]
  CSB82_0469 [AWQ73697.1]
  CSB82_2760 [AWQ75537.1]
  CSB82_0598 [AWQ75187.1]
GT2
  CSB82_1936 [AWQ74498.1]
  CSB82_2662 (PgaC) [AWQ73604.1]
  CSB82_2346 [AWQ74504.1]
  CSB82_1873 [AWQ74372.1]
  CSB82_2766 (CrtQ) [AWQ74824.1]
GT4
  CSB82_2440 [AWQ73444.1]
  CSB82_2034 [AWQ74039.1]
  CSB82_2437 (fragment) [AWQ74565.1]
  CSB82_2680 (GtfA) [AWQ74238.1]
  CSB82_1189 (BshA) [AWQ75665.1]
  CSB82_1618 [AWQ75938.1]
  CSB82_2471 [AWQ75896.1]
  CSB82_2035 [AWQ75805.1]
GT8
  CSB82_2681 (GtfB) [AWQ74482.1]
GT26
  CSB82_1940 [AWQ75650.1]
GT28
  CSB82_1638 (UgtP) [AWQ74704.1]
  CSB82_1229 (MurG) [AWQ75764.1]
GT51
  CSB82_0678 (MgT) [AWQ74425.1]
  CSB82_0861 [AWQ74718.1]
  CSB82_1197 [AWQ74702.1]
GT119
  CSB82_1542 [AWQ75646.1]
  CSB82_0481 [AWQ74940.1]
PL8
  CSB82_0352 [AWQ75091.1]
CE4
  CSB82_2660 (IcaB) [AWQ75546.1]
CE9
  CSB82_1876 (NagA) [AWQ73587.1]
CBM50
  CSB82_1823 [AWQ73434.1]
  CSB82_2491 (SpA) [AWQ74270.1]
  CSB82_1407 [AWQ74434.1]
  CSB82_1168 (EbpS) [AWQ74523.1]
CBM50+CBM50
  CSB82_1912 [AWQ75043.1]
CBM50+CBM50+CBM50
  CSB82_2157 [AWQ73983.1]